pyrimidine deoxyribonucleosides salvage

Organism: Rosa multiflora
Source: RmultifloraCyc enzyme list, placed on PMN pathways by enzyme name (computationally predicted pathway/genome database)

Reactions in order:
1. H+ + H2O + 2'-deoxycytidine => 2'-deoxyuridine + ammonium (EC 3.5.4.5; CYTIDEAM-RXN)
   enzyme: deoxycytidine deaminase, encoded by RMU_SC0005469.1_G000001, RMU_SC0002016.1_G000029, RMU_SC0002132.1_G000024, RMU_SC0003724.1_G000002, RMU_SC0003724.1_G000003, RMU_CO8272987.1_G000001, RMU_SC0010019.1_G000006
2. 2'-deoxyuridine + ATP => H+ + dUMP + ADP (EC 2.7.1.145, 2.7.1.21; DURIDKI-RXN)
   no enzyme is linked to this step in the database
3. a 5,10-methylenetetrahydrofolate + dUMP => dTMP + a 7,8-dihydrofolate (EC 2.1.1.45; THYMIDYLATESYN-RXN)
   enzyme: thymidylate synthase, encoded by RMU_SC0003233.1_G000014, RMU_SC0003233.1_G000015, RMU_SC0009907.1_G000015
4. thymidine + ATP => H+ + dTMP + ADP (EC 2.7.1.145, 2.7.1.21; THYKI-RXN)
   enzyme: thymidine kinase, encoded by RMU_SC0000255.1_G000020, RMU_SC0000295.1_G000024, RMU_SC0000455.1_G000013, RMU_SC0000455.1_G000035, RMU_SC0000455.1_G000058, RMU_SC0019885.1_G000003, RMU_SC0019885.1_G000005, RMU_SC0022865.1_G000002, RMU_SC0025943.1_G000001, RMU_SC0008245.1_G000007, RMU_SC0004932.1_G000013, RMU_SSC0000286.1_G000021, RMU_CO8442271.1_G000002
5. 2'-deoxycytidine + a nucleoside triphosphate => dCMP + a nucleoside diphosphate + H+ (EC 2.7.1.74; DEOXYCYTIDINE-KINASE-RXN)
   enzyme: 2'-deoxycytidine kinase, encoded by RMU_SC0013945.1_G000008, RMU_CO8148792.1_G000001, RMU_SC0011218.1_G000004, RMU_SC0004517.1_G000003
   follows step 1

Genes (27): RMU_SC0005469.1_G000001, RMU_SC0002016.1_G000029, RMU_SC0002132.1_G000024, RMU_SC0003724.1_G000002, RMU_SC0003724.1_G000003, RMU_CO8272987.1_G000001, RMU_SC0010019.1_G000006, RMU_SC0003233.1_G000014, RMU_SC0003233.1_G000015, RMU_SC0009907.1_G000015, RMU_SC0000255.1_G000020, RMU_SC0000295.1_G000024, RMU_SC0000455.1_G000013, RMU_SC0000455.1_G000035, RMU_SC0000455.1_G000058, RMU_SC0019885.1_G000003, RMU_SC0019885.1_G000005, RMU_SC0022865.1_G000002, RMU_SC0025943.1_G000001, RMU_SC0008245.1_G000007, RMU_SC0004932.1_G000013, RMU_SSC0000286.1_G000021, RMU_CO8442271.1_G000002, RMU_SC0013945.1_G000008, RMU_CO8148792.1_G000001, RMU_SC0011218.1_G000004, RMU_SC0004517.1_G000003

Identifier: PWY-7199
Pathway class: Pyrimidine Nucleotide Salvage
Part of: superpathway of pyrimidine deoxyribonucleoside salvage
Linked pathways: dTMP -> pyrimidine deoxyribonucleotide phosphorylation; dCMP -> pyrimidine deoxyribonucleotide phosphorylation
Evidence in the reference record: computational

Summary (from the reference record of this pathway):
General Background Deoxyribonucleotides are synthesised de novo at the diphosphate level through reduction of the 2’-hydroxyl group of the corresponding ribonucleotides (see pyrimidine deoxyribonucleotides de novo biosynthesis I). This reduction is mediated by the key enzyme ribonucleoside-diphosphate reductase. The de novo synthesis of ribonucleotides is very expensive, and organisms have adapted to salvage potential precursors from their environment. Since nucleotides can not be imported into the cell due to the negative charge of the phosphate groups, salvage is limited to free bases and nucleosides. Salvage is very important for many types of organisms and cells. It has been shown that in quiescent or terminally differentiated mammalian cells, resting in the G0 phase, ribonucleotide reductase is not produced due to a block during transcription and the cells rely on salvage for deoxyribonucleotides for DNA repair [PMID 3044582, 1696835]. Similarly, the salvage pathway is the sole provider of deoxyribonucleotides to be used in DNA repair or mitochondrial DNA replication in G1 cells. Studies with the plant Arabidopsis thaliana showed that uracil salvage is necessary for early development [PMID 19563437] and that uridine salvage plays a crucial role in photoassimilate allocation and partioning [PMID 21828290]. The deoxyribonucleosides enter through the cell membrane by facilitated diffusion via a low affinity, high capacity, non-concentrative nucleoside carrier protein with a wide specificity, possessed by almost all animal cells [PMID 3048401]. The next step in the salvage pathway is the phosphorylation of the nucleosides to monophosphates. Once phosphorylation occurs, the nucleotides are trapped intracellularly due to their negative charge. About This Pathway Deoxyribonucleoside kinases salvage deoxyribonucleosides by phosphorylating them at the 5' position. The key enzymes in the salvage of pyrimidine deoxyribonucleosides are thymidine kinase (EC 2.7.1.21) (which also phosphorylates deoxyuridine) and deoxycytidine kinase (EC 2.7.1.74). This salvage pathway is well characterized in bacteria [PMID 402352], mammals [PMID 7494863], and plants [PMID 22897443]. Mammalian cells contain both of these kinases. In humans deoxycytidine kinase is encoded by the DCK gene, while two isozymes, encoded by TK1 and TK2, catalyze thymidine kinase activity [PMID 6281270, 8380161]. Arabidopsis thaliana posseses two thymidine kinase genes (TK1a and TK1b), and a broad substrate range deoxynucleoside kinase encoded by a single DNK gene that can phosphorylate both 2'-deoxyuridine and 2'-deoxycytidine [PMID 22897443]. Most eubacteria also employ this salvage pathway. However, some organisms, including Escherichia coli and Salmonella enterica enterica serovar Typhi, lack the enzyme that phosphorylates deoxycytidine. The yeast Saccharomyces cerevisiae does not have any deoxyribonucleoside kinases, and thus does not possess this pathway. In addition to these two kinases, the pathway also shows how 2'-deoxycytidine can be salvaged for the synthesis of deoxythymidine nucleotides. This is enabled by deamination to 2'-deoxyuridine, followed by phosphorylation by thymidine kinase to form dUMP. The latter can be converted directly to dTMP by the action of thymidylate synthase (EC 2.1.1.45).
